Murein Recycling in Mycobacterium franklinii CV002
Subsystem of EMBL GEMs Mycobacterium franklinii CV002, a genome-scale metabolic model of Mycobacterium franklinii CV002. It holds 4 reactions and 3 genes.
The model file names no subsystems; reactions are grouped by the subsystem or pathway that their identifiers have in BiGG, VMH, KEGG or MetaCyc, so a group may be only a fragment of its pathway.

reaction | equation | compartment | EC | gene rule | PMID
ALAALAD: D-alanine-D-alanine dipeptidase | D-Alanyl-D-alanine + H2O => 2 D-Alanine | cytosol | 3.4.13.22 | WP_078333319.1 or WP_078335148.1 | -
MDDEP1pp: Murein D,D-endopeptidase (murein4px4p) (periplasm) | H2O + Two disacharide linked murein units, tetrapeptide corsslinked tetrapeptide (A2pm->D-ala) (middle of chain) => Two linked disacharide tetrapeptide murein units (uncrosslinked, middle of chain) | periplasm | - | WP_078334384.1 | -
MLTGY1pp: Murein lytic transglycosylase (murein4p4p) (periplasm) | Two linked disacharide tetrapeptide murein units (uncrosslinked, middle of chain) => 2 N-Acetyl-D-glucosamine(anhydrous)N-Acetylmuramyl-tetrapeptide | periplasm | - | - | -
AGM4PApp: N-Acetyl-D-glucosamine(anhydrous)N-Acetylmuramyl-tetrapeptide amidase (periplasm) | N-Acetyl-D-glucosamine(anhydrous)N-Acetylmuramyl-tetrapeptide + H2O => L-alanine-D-glutamate-meso-2,6-diaminoheptanedioate-D-alanine + N-Acetyl-D-glucosamine(anhydrous)N-Acetylmuramic acid | periplasm | - | - | -

Genes: WP_078333319.1, WP_078335148.1, WP_078334384.1